Shewanella putrefaciens NCTC12093

Carbohydrate-active enzymes of this genome, by CAZy family (locus or protein name [GenBank protein]).
Taxonomy ID: 24
Lineage: cellular organisms; Bacteria; Pseudomonadati; Pseudomonadota; Gammaproteobacteria; Alteromonadales; Shewanellaceae; Shewanella
Glycoside Hydrolases (GH) in 38 proteins; GlycosylTransferases (GT) in 26 proteins; Carbohydrate Esterases (CE) in 2 proteins; Auxiliary Activitys (AA) in 1 proteins; Carbohydrate-Binding Modules (CBM) in 10 proteins

GH2 (1): NCTC12093_04068 (LacZ) [VEE64226.1]
GH3 (1): NCTC12093_04423 (NagZ) [VEE64564.1]
GH13 (3): NCTC12093_04438 (MalL) [VEE64579.1]; NCTC12093_04441 [VEE64582.1]; NCTC12093_04442 (CgT) [VEE64583.1]
GH15 (1): NCTC12093_03961 (CgA) [VEE64120.1]
GH18+CBM5+CBM5 (1): NCTC12093_00620 (Chia_1) [VEE60905.1]
GH20 (1): NCTC12093_00766 (ChB) [VEE61048.1]
GH23 (3): NCTC12093_03221 (Mltf_2) [VEE63414.1]; NCTC12093_01719 (Mltf_1) [VEE61972.1]; NCTC12093_04349 (SlT) [VEE64490.1]
GH23+CBM50+CBM50 (1): NCTC12093_01233 (Mltd_1) [VEE61505.1]
GH23+CBM50+CBM50+CBM50 (1): NCTC12093_04462 (Mltd_2) [VEE64601.1]
GH43 (6): NCTC12093_04185 [VEE64338.1]; NCTC12093_04177 (XynD) [VEE64330.1]; NCTC12093_04190 (Abna_1) [VEE64343.1]; NCTC12093_04186 [VEE64339.1]; NCTC12093_04191 (fragment) [VEE64344.1]; NCTC12093_04195 (Abna_2) [VEE64348.1]
GH43+CBM13 (1): NCTC12093_04192 (fragment) [VEE64345.1]
GH73 (1): NCTC12093_03285 (FlgJ) [VEE63477.1]
GH77 (1): NCTC12093_00550 (MalQ) [VEE60836.1]
GH97 (1): NCTC12093_03967 [VEE64126.1]
GH103 (3): NCTC12093_02837 (Mltb_2) [VEE63052.1]; NCTC12093_00068 (Mltb_1) [VEE60373.1]; NCTC12093_04472 (Mltb_3) [VEE64611.1]
GH109 (1): NCTC12093_03468 [VEE63644.1]
GH146 (1): NCTC12093_04188 [VEE64341.1]
GH186 (3): NCTC12093_02728 (MdoD) [VEE62945.1]; NCTC12093_00124 (Mdog_1) [VEE60428.1]; NCTC12093_03928 (Mdog_2) [VEE64087.1]
GHnc (5): NCTC12093_04242 [VEE64395.1]; NCTC12093_02998 [VEE63203.1]; NCTC12093_00810 [VEE61092.1]; NCTC12093_02836 [VEE63051.1]; NCTC12093_03819 (YceG) [VEE63980.1]
GT1 (1): NCTC12093_01413 [VEE61680.1]
GT2 (7): NCTC12093_03929 (MdoH) [VEE64088.1]; NCTC12093_03246 (Kfoc_2) [VEE63439.1]; NCTC12093_01779 (Kfoc_1) [VEE62032.1]; NCTC12093_03345 [VEE63537.1]; NCTC12093_01773 (ArnC) [VEE62026.1]; NCTC12093_02189 [VEE62416.1]; NCTC12093_04049 (Kfoc_3) [VEE64207.1]
GT4 (3): NCTC12093_01778 [VEE62031.1]; NCTC12093_03249 (MshA) [VEE63442.1]; NCTC12093_01781 [VEE62034.1]
GT5 (1): NCTC12093_00545 (GlgA) [VEE60831.1]
GT9 (1): NCTC12093_01782 (RfaQ) [VEE62035.1]
GT19 (1): NCTC12093_00405 (LpxB) [VEE60698.1]
GT26 (1): NCTC12093_04048 (Wcaj_2) [VEE64206.1]
GT28 (1): NCTC12093_01446 (MurG) [VEE61703.1]
GT30 (1): NCTC12093_01784 (WaaA) [VEE62037.1]
GT35 (1): NCTC12093_00547 (MalP) [VEE60833.1]
GT51 (3): NCTC12093_01583 (MrcA) [VEE61839.1]; NCTC12093_02696 (PbpD) [VEE62913.1]; NCTC12093_02468 (MrcB) [VEE62687.1]
GT104 (1): NCTC12093_04265 [VEE64415.1]
GT119 (2): NCTC12093_01447 (FtsW) [VEE61704.1]; NCTC12093_02838 (MrdB) [VEE63053.1]
GTnc (2): NCTC12093_03250 [VEE63443.1]; NCTC12093_03238 [VEE63431.1]
CE9 (1): NCTC12093_00763 (NagA) [VEE61045.1]
CE11 (1): NCTC12093_01441 (LpxC) (fragment) [VEE61698.1]
AA10+CBM73 (1): NCTC12093_02748 (GbpA) [VEE62964.1]
CBM48+GH13 (2): NCTC12093_00549 (GlgB) [VEE60835.1]; NCTC12093_00548 (GlgX) [VEE60834.1]
CBM50 (3): NCTC12093_03093 (Nlpd_2) [VEE63298.1]; NCTC12093_01863 [VEE62112.1]; NCTC12093_02439 (AmiB) [VEE62658.1]